UMP biosynthesis via de novo pathway in Drechmeria coniospora

Class: Pyrimidine metabolism. Proteins placed by automatic annotation (unreviewed entries).

Sub-pathway: (S)-dihydroorotate from bicarbonate
Step 2 of 3: aspartate carbamoyltransferase (EC 2.1.3.2); carbamoyl-phosphate synthase (glutamine-hydrolyzing) (EC 6.3.5.5); carbamoyl-phosphate synthase (ammonia) (EC 6.3.4.16); glutaminase (EC 3.5.1.2). Genes: DCS_01789 (A0A151GUA2)
  carbamoyl phosphate + L-aspartate = N-carbamoyl-L-aspartate + phosphate + H(+) [RHEA:20013]
  hydrogencarbonate + L-glutamine + 2 ATP + H2O = carbamoyl phosphate + L-glutamate + 2 ADP + phosphate + 2 H(+) [RHEA:18633]
  hydrogencarbonate + NH4(+) + 2 ATP = carbamoyl phosphate + 2 ADP + phosphate + 2 H(+) [RHEA:18029]
  L-glutamine + H2O = L-glutamate + NH4(+) [RHEA:15889]

Sub-pathway: orotate from (S)-dihydroorotate (quinone route)
Step 1 of 1: dihydroorotate dehydrogenase (quinone) (EC 1.3.5.2). Genes: DCS_00282 (A0A151GQ81)
  (S)-dihydroorotate + a quinone = orotate + a quinol [RHEA:30187]

Sub-pathway: UMP from orotate
Step 1 of 2: orotate phosphoribosyltransferase (EC 2.4.2.10). Genes: DCS_02242 (A0A151GVK1)
  orotidine 5'-phosphate + diphosphate = orotate + 5-phospho-alpha-D-ribose 1-diphosphate [RHEA:10380]

Not placed at a step:
Other members. Genes: DCS_07695 (A0A151GF95), DCS_01428 (A0A151GT98)
